Coenzyme A biosynthesis in Homoserinimonas aerilata

Class: Cofactor biosynthesis. Proteins placed by automatic annotation (unreviewed entries).

Sub-pathway: CoA from (R)-pantothenate
Step 1 of 5: pantothenate kinase (EC 2.7.1.33). Genes: coaA (FB562_2007, A0A542YLD1)
  (R)-pantothenate + ATP = (R)-4'-phosphopantothenate + ADP + H(+) [RHEA:16373]
Step 3 of 5: phosphopantothenoylcysteine decarboxylase (EC 4.1.1.36); phosphopantothenate--cysteine ligase (CTP) (EC 6.3.2.5). Genes: coaBC (FB562_1059, A0A542YIR7)
  N-[(R)-4-phosphopantothenoyl]-L-cysteine + H(+) = (R)-4'-phosphopantetheine + CO2 [RHEA:16793]
  (R)-4'-phosphopantothenate + L-cysteine + CTP = N-[(R)-4-phosphopantothenoyl]-L-cysteine + CMP + diphosphate + H(+) [RHEA:19397]
Step 4 of 5: pantetheine-phosphate adenylyltransferase (EC 2.7.7.3). Genes: coaD (FB562_0644, A0A542YHJ6)
  (R)-4'-phosphopantetheine + ATP + H(+) = 3'-dephospho-CoA + diphosphate [RHEA:19801]
Step 5 of 5: dephospho-CoA kinase (EC 2.7.1.24). Genes: coaE (FB562_1092, A0A542YJ00)
  3'-dephospho-CoA + ATP = ADP + CoA + H(+) [RHEA:18245]
